# Starch and sucrose metabolism - Vibrio syngnathi
KEGG pathway vsy00500
Organism: Vibrio syngnathi (Prokaryotes > Bacteria > other Gammaproteobacteria > Vibrio)
Genes are placed on KEGG's reference pathway by orthology. The organism may not use every step.
Class: Metabolism > Carbohydrate metabolism

Glycogen biosynthesis, glucose-1P => glycogen/starch (module M00854, complete in this genome):
Step 1: D-Glucose 1-phosphate => UDP-glucose. UTP + D-Glucose 1-phosphate <=> Diphosphate + UDP-glucose (R00289, EC 2.7.7.9). Catalysed by UTP--glucose-1-phosphate uridylyltransferase: gtaB (K08M4_26440).
Step 2: UDP-glucose => Amylose. Reaction R00292. No gene is listed for this step.
Step 3: From the substrate of step 1: D-Glucose 1-phosphate => ADP-glucose. ATP + D-Glucose 1-phosphate <=> Diphosphate + ADP-glucose (R00948, EC 2.7.7.27). Catalysed by glucose-1-phosphate adenylyltransferase: glgC_1 (K08M4_10820), glgC_2 (K08M4_41560).
Step 4: ADP-glucose => Amylose. ADP-glucose + Amylose <=> ADP + Amylose (R02421, EC 2.4.1.21). Catalysed by starch synthase: glgA (K08M4_10830).
Step 5: Amylose <=> Starch (R02110, EC 2.4.1.18). Catalysed by 1,4-alpha-glucan branching enzyme: glgB (K08M4_31690).

Glycogen degradation, glycogen => glucose-6P (module M00855, complete in this genome):
Step 1: Starch => D-Glucose 1-phosphate. Starch + Orthophosphate <=> Amylose + D-Glucose 1-phosphate (R02111, EC 2.4.1.1). Catalysed by glycogen phosphorylase: malP (K08M4_31670); 4-alpha-glucanotransferase: malQ (K08M4_31680); pullulanase: pulA (K08M4_31540).
Step 2: D-Glucose 1-phosphate <=> D-Glucose 6-phosphate (R08639, EC 5.4.2.2). Catalysed by phosphoglucomutase: pgm (K08M4_21320).

Further reactions:
* Starch => Maltodextrin. Starch + n H2O <=> (n+1) Maltodextrin (R11261, EC 3.2.1.68). Catalysed by isoamylase: glgX (K08M4_31400).
* D-Glucose 6-phosphate <=> D-Fructose 6-phosphate (R00771, EC 5.3.1.9). Catalysed by glucose-6-phosphate isomerase: pgi (K08M4_26850).
* alpha,alpha'-Trehalose 6-phosphate => D-Glucose + D-Glucose 6-phosphate. H2O + alpha,alpha'-Trehalose 6-phosphate <=> D-Glucose + D-Glucose 6-phosphate (R00837, EC 3.2.1.93). Catalysed by trehalose-6-phosphate hydrolase: treA (K08M4_22760).
* alpha,alpha-Trehalose => alpha,alpha'-Trehalose 6-phosphate. alpha,alpha-Trehalose + Protein N(pi)-phospho-L-histidine <=> alpha,alpha'-Trehalose 6-phosphate + Protein histidine (R02780, EC 2.7.1.201). Catalysed by sugar PTS system EIIA component: crr (K08M4_21910); trehalose PTS system EIIBC or EIIBCA component: treB_1 (K08M4_22770).
* Cellobiose => D-Glucose. Cellobiose + H2O <=> 2 D-Glucose (R00306, EC 3.2.1.21). Catalysed by beta-glucosidase: bglX (K08M4_16690); beta-glucosidase: bglB (K08M4_42420).
* Cellobiose => D-Glucose 1-phosphate + D-Glucose. Cellobiose + Orthophosphate <=> D-Glucose 1-phosphate + D-Glucose (R00952, EC 2.4.1.20). Catalysed by cellobiose phosphorylase: chbP_2 (K08M4_42400).
* 6-Phospho-beta-D-glucosyl-(1,4)-D-glucose => D-Glucose 6-phosphate + D-Glucose. 6-Phospho-beta-D-glucosyl-(1,4)-D-glucose + H2O <=> D-Glucose + D-Glucose 6-phosphate (R00839, EC 3.2.1.86). Catalysed by 6-phospho-beta-glucosidase: licH (K08M4_20320); 6-phospho-beta-glucosidase: bglA (K08M4_30830).
* Cellodextrin => Cellobiose + D-Glucose. Cellodextrin + (n-2) H2O <=> (n-2) D-Glucose + Cellobiose (R02887, EC 3.2.1.21). Catalysed by beta-glucosidase: bglX; beta-glucosidase: bglB.
* Starch <=> Dextrin + Maltose (R02112, EC 3.2.1.1, 3.2.1.133). Catalysed by alpha-amylase: tam (K08M4_32710); cyclomaltodextrinase / maltogenic alpha-amylase / neopullulanase: nplT (K08M4_05090).
* Maltose => Maltose 6'-phosphate. Protein N(pi)-phospho-L-histidine + Maltose <=> Protein histidine + Maltose 6'-phosphate (R04111, EC 2.7.1.208). Catalysed by sugar PTS system EIIA component: crr.
* Maltose => D-Glucose + Amylose. Amylose + n D-Glucose <=> n Maltose (R05196, EC 2.4.1.25). Catalysed by 4-alpha-glucanotransferase: malQ.
* Dextrin => D-Glucose. Dextrin + H2O <=> D-Glucose + Dextrin (R01791, EC 3.2.1.10). Catalysed by oligo-1,6-glucosidase: malL (K08M4_31460).
* Starch <=> Cyclomaltodextrin (R11260, EC 2.4.1.19). Catalysed by cyclomaltodextrin glucanotransferase: amyM (K08M4_05170).
* Cyclomaltodextrin => Maltodextrin. Cyclomaltodextrin + H2O <=> Maltodextrin (R03122, EC 3.2.1.54). Catalysed by cyclomaltodextrinase / maltogenic alpha-amylase / neopullulanase: nplT.
* Maltodextrin => Maltose. Maltodextrin + H2O <=> Maltose (R11262, EC 3.2.1.1, 3.2.1.133). Catalysed by alpha-amylase: tam; cyclomaltodextrinase / maltogenic alpha-amylase / neopullulanase: nplT.
* Sucrose 6'-phosphate => Sucrose. Sucrose 6'-phosphate + H2O <=> Sucrose + Orthophosphate (R00805, EC 3.1.3.24). Catalysed by sucrose-6-phosphatase: mfppA (K08M4_11730).
* Sucrose => D-Glucose + D-Fructose. Sucrose + H2O <=> D-Fructose + D-Glucose (R00801, EC 3.2.1.10, 3.2.1.26). Catalysed by oligo-1,6-glucosidase: malL; beta-fructofuranosidase: scrB (K08M4_23970).
* D-Fructose => D-Fructose 6-phosphate. ATP + D-Fructose <=> ADP + D-Fructose 6-phosphate (R00760, EC 2.7.1.4). Catalysed by fructokinase: kdgK_2 (K08M4_23990).
* Sucrose => Sucrose 6-phosphate. Sucrose + Protein N(pi)-phospho-L-histidine <=> Sucrose 6-phosphate + Protein histidine (R00811, EC 2.7.1.211). Catalysed by sucrose PTS system EIIBCA or EIIBC component: treB_2 (K08M4_23980).
* Sucrose 6-phosphate => D-Fructose + D-Glucose 6-phosphate. Sucrose 6-phosphate + H2O <=> D-Fructose + D-Glucose 6-phosphate (R03921, EC 3.2.1.26). Catalysed by beta-fructofuranosidase: scrB.
* Isomaltose => D-Glucose. Isomaltose + H2O <=> alpha-D-Glucose + D-Glucose (R01718, EC 3.2.1.10). Catalysed by oligo-1,6-glucosidase: malL.
* beta-D-Glucoside => D-Glucose. beta-D-Glucoside + H2O <=> D-Glucose + ROH (R03527, EC 3.2.1.21). Catalysed by beta-glucosidase: bglX; beta-glucosidase: bglB.

Modules complete in this genome:
* Glycogen degradation, glycogen => glucose-6P (M00855)
* Glycogen biosynthesis, glucose-1P => glycogen/starch (M00854)
